Organism: Spiroplasma corruscae. Proteins placed by automatic annotation (unreviewed entries).

Sub-pathway: GMP from XMP (L-Gln route)
Step 1 of 1: GMP synthase (glutamine-hydrolyzing) (EC 6.3.5.2). Genes: guaA (SCORR_v1c01000, A0A222EN21)
  XMP + L-glutamine + ATP + H2O = GMP + L-glutamate + AMP + diphosphate + 2 H(+) [RHEA:11680]

Pathway: GMP biosynthesis (purine metabolism) in Spiroplasma corruscae.
